Transition from vegetative to reproductive shoot apical meristem

Organism: Vigna angularis
Source: Plant Reactome R-VAN-8934257; GO: inflorescence development (GO:0010229)

Inferred computationally, by protein orthology, from the curated rice pathway; names of forms and residue numbers follow that pathway's proteins.

Part of: Inflorescence development

Steps (the source gives no order):

1. Phosphorylation of FD1
FD1:CIPK3 → Phosphorylated FD1:CIPK3
Takes place in: nucleoplasm
Enzyme or catalyst: Homologues of CIPK3, protein serine/threonine kinase activity (EC 2.7.11.-)
Where:
  FD1:CIPK3 = complex of Homologues of CIPK3, Ghost homologue of FD1
  Homologues of CIPK3 = any of LR48_Vigan10g066000, LR48_Vigan07g040200
  Phosphorylated FD1:CIPK3 = complex of Homologues of CIPK3, Ghost homologue of Phosphorylated FD1 at S192

2. Translocation of Hd3a:14-3-3 tetramer
Hd3a:GF14C heterotetramer [cytosol] → Hd3a:14-3-3 tetramer [nucleoplasm]
Where:
  Hd3a:GF14C heterotetramer = complex of 2 LOC108321711, 2 Ghost homologue of Hd3a
  Hd3a:14-3-3 tetramer = complex of 2 Ghost homologue of Hd3a, 2 LOC108321711

3. Translocation of RFT1:14-3-3 tetramer
RFT1:14-3-3 tetramer [cytosol] → RFT1:14-3-3 tetramer [nucleoplasm]
Where:
  RFT1:14-3-3 tetramer = complex of 2 LOC108321711, 2 Ghost homologue of RFT1

Participating genes (3): LOC108321711, LR48_Vigan07g040200, LR48_Vigan10g066000